Organism: Paraburkholderia megapolitana. Proteins placed by automatic annotation (unreviewed entries).

Sub-pathway: L-glutamate from L-proline
Step 2 of 2: L-glutamate gamma-semialdehyde dehydrogenase (EC 1.2.1.88); proline dehydrogenase (EC 1.5.5.2). Genes: SAMN05192543_10883 (A0A1I3S9H7)
  L-glutamate 5-semialdehyde + NAD(+) + H2O = L-glutamate + NADH + 2 H(+) [RHEA:30235]
  L-proline + a quinone = (S)-1-pyrroline-5-carboxylate + a quinol + H(+) [RHEA:23784]

Pathway: L-proline degradation into L-glutamate (amino-acid degradation) in Paraburkholderia megapolitana.
